Protein glycosylation in Phytophthora ramorum

Class: Protein modification. Proteins placed by automatic annotation (unreviewed entries).

Member: UDP-N-acetylglucosamine--dolichyl-phosphate N-acetylglucosaminephosphotransferase (EC 2.7.8.15). Genes: Phyra53706 (H3G7V7)
  a di-trans,poly-cis-dolichyl phosphate + UDP-N-acetyl-alpha-D-glucosamine = an N-acetyl-alpha-D-glucosaminyl-diphospho-di-trans,poly-cis-dolichol + UMP [RHEA:13289]
Member: dolichyldiphosphatase (EC 3.6.1.43). Genes: Phyra80279 (H3GT62), Phyra80280 (H3GT63)
  a di-trans,poly-cis-dolichyl diphosphate + H2O = a di-trans,poly-cis-dolichyl phosphate + phosphate + H(+) [RHEA:14385]
Member: dolichyl-phosphate beta-D-mannosyltransferase (EC 2.4.1.83). Genes: Phyra71470 (H3G934)
  a di-trans,poly-cis-dolichyl phosphate + GDP-alpha-D-mannose = a di-trans,poly-cis-dolichyl beta-D-mannosyl phosphate + GDP [RHEA:21184]
Member: dolichyl-diphosphooligosaccharide--protein glycotransferase (EC 2.4.99.18). Genes: Phyra38947 (H3G4Z1), Phyra72878 (H3GBZ6)
  a di-trans,poly-cis-dolichyl diphosphooligosaccharide + L-asparaginyl-[protein] = N(4)-(oligosaccharide-(1->4)-N-acetyl-beta-D-glucosaminyl-(1->4)-N-acetyl-beta-D-glucosaminyl)-L-asparaginyl-[protein] + a di-trans,poly-cis-dolichyl diphosphate + H(+) [RHEA:22980]
Member: GDP-Man:Man3GlcNAc2-PP-dolichol alpha-1,2-mannosyltransferase (EC 2.4.1.131). Genes: Phyra72993 (H3GC81)
  an alpha-D-Man-(1->3)-[alpha-D-Man-(1->6)]-beta-D-Man-(1->4)-beta-D-GlcNAc-(1->4)-alpha-D-GlcNAc-diphospho-di-trans,poly-cis-dolichol + 2 GDP-alpha-D-mannose = an alpha-D-Man-(1->2)-alpha-D-Man-(1->2)-alpha-D-Man-(1->3)-[alpha-D-Man-(1->6)]-beta-D-Man-(1->4)-beta-D-GlcNAc-(1->4)-alpha-D-GlcNAc-diphospho-di-trans,poly-cis-dolichol + 2 GDP + 2 H(+) [RHEA:29523]
Member: dolichyl-P-Man:Man7GlcNAc2-PP-dolichol alpha-1,6-mannosyltransferase (EC 2.4.1.260). Genes: Phyra76251 (H3GJB8)
  an alpha-D-Man-(1->2)-alpha-D-Man-(1->2)-alpha-D-Man-(1->3)-[alpha-D-Man-(1->2)-alpha-D-Man-(1->3)-alpha-D-Man-(1->6)]-beta-D-Man-(1->4)-beta-D-GlcNAc-(1->4)-alpha-D-GlcNAc-diphospho-di-trans,poly-cis-dolichol + a di-trans,poly-cis-dolichyl beta-D-mannosyl phosphate = an alpha-D-Man-(1->2)-alpha-D-Man-(1->2)-alpha-D-Man-(1->3)-[alpha-D-Man-(1->2)-alpha-D-Man-(1->3)-[alpha-D-Man-(1->6)]-alpha-D-Man-(1->6)]-beta-D-Man-(1->4)-beta-D-GlcNAc-(1->4)-alpha-D-GlcNAc-diphospho-di-trans,poly-cis-dolichol + a di-trans,poly-cis-dolichyl phosphate + H(+) [RHEA:29535]
Other members. Genes: Phyra43914 (H3G5Y9), Phyra71269 (H3G8N4), Phyra71676 (H3G9H9), Phyra74404 (H3GFD3), Phyra75241 (H3GH71), Phyra75562 (H3GHV2), Phyra76450 (H3GJT5), Phyra77815 (H3GMR0), Phyra80329 (H3GT99), Phyra82508 (H3GXY7), Phyra83545 (H3H520), Phyra86511 (H3H721), Phyra86724 (H3H7K2), Phyra87257 (H3H8V7), Phyra94234 (H3HBK0), Phyra94673 (H3HC02), Phyra94954 (H3HC98)
